A KEGG organism pathway
Organism: Littorina saxatilis (Eukaryotes > Animals > other Protostomes > Mollusks)
Derived from the reference map by orthology, which does not show that the pathway is active here.
Only part of this genome's gene assignments is listed here.

Reaction sequence 1:
1. 2-Oxoglutarate + Enzyme N6-(lipoyl)lysine => [Dihydrolipoyllysine-residue succinyltransferase] S-succinyldihydrolipoyllysine. 2-Oxoglutarate + Thiamin diphosphate <=> 3-Carboxy-1-hydroxypropyl-ThPP + CO2 (R00621, EC 1.2.4.2). Catalysed by 2-oxoglutarate dehydrogenase E1 component: 138959321. Then: 3-Carboxy-1-hydroxypropyl-ThPP + Enzyme N6-(lipoyl)lysine <=> [Dihydrolipoyllysine-residue succinyltransferase] S-succinyldihydrolipoyllysine + Thiamin diphosphate (R03316, EC 1.2.4.2). Catalysed by 2-oxoglutarate dehydrogenase E1 component: 138959321. Alternatively: 2-Oxoglutarate + Enzyme N6-(lipoyl)lysine <=> [Dihydrolipoyllysine-residue succinyltransferase] S-succinyldihydrolipoyllysine + CO2 (R01700, EC 1.2.4.2). Catalysed by 2-oxoglutarate dehydrogenase E1 component: 138959321.
2. [Dihydrolipoyllysine-residue succinyltransferase] S-succinyldihydrolipoyllysine <=> Succinyl-CoA + Enzyme N6-(dihydrolipoyl)lysine. Succinyl-CoA + Enzyme N6-(dihydrolipoyl)lysine <=> CoA + [Dihydrolipoyllysine-residue succinyltransferase] S-succinyldihydrolipoyllysine (R02570, EC 2.3.1.61). Catalysed by 2-oxoglutarate dehydrogenase E2 component (dihydrolipoamide succinyltransferase): 138951639.
3. Enzyme N6-(dihydrolipoyl)lysine <=> Enzyme N6-(lipoyl)lysine. Enzyme N6-(dihydrolipoyl)lysine + NAD+ <=> Enzyme N6-(lipoyl)lysine + NADH + H+ (R07618, EC 1.8.1.4). Catalysed by dihydrolipoyl dehydrogenase: 138963912.
4. Succinyl-CoA <=> Succinate. GTP + Succinate + CoA <=> GDP + Orthophosphate + Succinyl-CoA (R00432, EC 6.2.1.4). Catalysed by succinyl-CoA synthetase alpha subunit: 138981816. Alternatively: ITP + Succinate + CoA <=> IDP + Orthophosphate + Succinyl-CoA (R00727, EC 6.2.1.4). Catalysed by succinyl-CoA synthetase alpha subunit: 138981816.
5. Succinate <=> Fumarate. Quinone + Succinate <=> Hydroquinone + Fumarate (R02164, EC 1.3.5.1). Catalysed by succinate dehydrogenase (ubiquinone) flavoprotein subunit: 138980577; succinate dehydrogenase (ubiquinone) iron-sulfur subunit: 138977913; succinate dehydrogenase (ubiquinone) cytochrome b560 subunit: 138973651; succinate dehydrogenase (ubiquinone) membrane anchor subunit: 138981953.
6. Fumarate <=> (S)-Malate. (S)-Malate <=> Fumarate + H2O (R01082, EC 4.2.1.2). Catalysed by fumarate hydratase, class I: 138978134; fumarate hydratase, class II: 138952839.
7. (S)-Malate <=> Oxaloacetate. (S)-Malate + NAD+ <=> Oxaloacetate + NADH + H+ (R00342, EC 1.1.1.37). Catalysed by malate dehydrogenase: 138953935; malate dehydrogenase: 138976825.

Reaction sequence 2 (genes listed for only part of it):
1. Oxaloacetate + Acetyl-CoA <=> Citrate. Citrate + CoA <=> Acetyl-CoA + H2O + Oxaloacetate (R00351, EC 2.3.3.1). Catalysed by citrate synthase: 138982596.
2. Citrate <=> Isocitrate. Reaction R01325 then R01900 or R01324.
3. Isocitrate => 2-Oxoglutarate. Isocitrate + NADP+ <=> Oxalosuccinate + NADPH + H+ (R01899, EC 1.1.1.42). Catalysed by isocitrate dehydrogenase: 138970789. Then: Oxalosuccinate <=> 2-Oxoglutarate + CO2 (R00268, EC 1.1.1.42). Catalysed by isocitrate dehydrogenase: 138970789. Alternatively: Isocitrate + NADP+ <=> 2-Oxoglutarate + CO2 + NADPH + H+ (R00267, EC 1.1.1.42). Catalysed by isocitrate dehydrogenase: 138970789. Alternatively: Isocitrate + NAD+ <=> 2-Oxoglutarate + CO2 + NADH + H+ (R00709, EC 1.1.1.41). Catalysed by isocitrate dehydrogenase (NAD+): 138949492.

Further reactions:
  Pyruvate + Thiamin diphosphate => 2-(alpha-Hydroxyethyl)thiamine diphosphate. Pyruvate + Thiamin diphosphate <=> 2-(alpha-Hydroxyethyl)thiamine diphosphate + CO2 (R00014, EC 1.2.4.1). Catalysed by pyruvate dehydrogenase E1 component subunit beta: 138964530.
  2-(alpha-Hydroxyethyl)thiamine diphosphate + Enzyme N6-(lipoyl)lysine <=> [Dihydrolipoyllysine-residue acetyltransferase] S-acetyldihydrolipoyllysine + Thiamin diphosphate (R03270, EC 1.2.4.1). Catalysed by pyruvate dehydrogenase E1 component subunit beta: 138964530.
  Acetyl-CoA + Oxaloacetate <=> Citrate. ATP + Citrate + CoA <=> ADP + Orthophosphate + Acetyl-CoA + Oxaloacetate (R00352, EC 2.3.3.8). Catalysed by ATP citrate (pro-S)-lyase: 138981217.
  Pyruvate => Oxaloacetate. ATP + Pyruvate + HCO3- <=> ADP + Orthophosphate + Oxaloacetate (R00344, EC 6.4.1.1). Catalysed by pyruvate carboxylase: 138952783.

This pathway is Citrate cycle (TCA cycle) - Littorina saxatilis.
KEGG pathway lsax00020
Class: Metabolism > Carbohydrate metabolism

The citrate cycle (TCA cycle, Krebs cycle) is an important aerobic pathway for the final steps of the oxidation of carbohydrates and fatty acids. The cycle starts with acetyl-CoA, the activated form of acetate, derived from glycolysis and pyruvate oxidation for carbohydrates and from beta oxidation of fatty acids. The two-carbon acetyl group in acetyl-CoA is transferred to the four-carbon compound of oxaloacetate to form the six-carbon compound of citrate. In a series of reactions two carbons in citrate are oxidized to CO2 and the reaction pathway supplies NADH for use in the oxidative phosphorylation and other metabolic processes. The pathway also supplies important precursor metabolites including 2-oxoglutarate. At the end of the cycle the remaining four-carbon part is transformed back to oxaloacetate. According to the genome sequence data, many organisms seem to lack genes for the full cycle, but contain genes for specific segments.

Modules complete in this genome:
  Citrate cycle, first carbon oxidation, oxaloacetate => 2-oxoglutarate (M00010)
  Citrate cycle, second carbon oxidation, 2-oxoglutarate => oxaloacetate (M00011)
  Gluconeogenesis, oxaloacetate => fructose-6P (M00003)
